Hexose metabolism in Streptomyces griseus subsp. griseus NBRC 13350

Class: Carbohydrate metabolism. Proteins placed by automatic annotation (unreviewed entries).

Member: aldose 1-epimerase (EC 5.1.3.3). Genes: SGR_6607 (B1VLP5), SGR_5102 (B1VYE6)
  alpha-D-glucose = beta-D-glucose [RHEA:10264]
